Malonyl-CoA biosynthesis in Ventosimonas gracilis

Class: Lipid metabolism. Proteins placed by automatic annotation (unreviewed entries).

Sub-pathway: malonyl-CoA from acetyl-CoA
Step 1 of 1: biotin carboxylase (EC 6.3.4.14). Genes: AXE65_07350 (A0A139SI98)
  N(6)-biotinyl-L-lysyl-[protein] + hydrogencarbonate + ATP = N(6)-carboxybiotinyl-L-lysyl-[protein] + ADP + phosphate + H(+) [RHEA:13501]
Step 1 of 1: acetyl-CoA carboxytransferase (EC 2.1.3.15). Genes: accD (AXE65_07015, A0A139SJB2), accA (AXE65_00645, A0A139SXE3)
  N(6)-carboxybiotinyl-L-lysyl-[protein] + acetyl-CoA = N(6)-biotinyl-L-lysyl-[protein] + malonyl-CoA [RHEA:54728]
